EMBL GEMs Micromonospora rifamycinica DSM 44983: Aromatic Compound degradation
Organism: Micromonospora rifamycinica DSM 44983
5 reactions and 2 genes.
The model file names no subsystems; reactions are grouped by the subsystem or pathway that their identifiers have in BiGG, VMH, KEGG or MetaCyc, so a group may be only a fragment of its pathway.

1. Benzyl alcohol dehydrogenase (BZALDH), EC 1.1.1.90
   Nicotinamide adenine dinucleotide + Benzyl alcohol ⇌ H+ + Nicotinamide adenine dinucleotide - reduced + Benzaldehyde  (cytosol)
   Genes: WP_067312163.1

2. Benzaldehyde dehydrogenase (BZDH), EC 1.2.1.29
   H2O + Nicotinamide adenine dinucleotide + Benzaldehyde → 2 H+ + Nicotinamide adenine dinucleotide - reduced + Benzoate  (cytosol)

3. Succinyl:benzoate CoA transferase (SUCBZT1)
   4 H+ + Succinyl-CoA + Benzoate ⇌ Succinate + Benzoyl-CoA  (cytosol)
   Genes: WP_067313782.1

4. Succinyl:4-hydroxybenzoate CoA transferase (SUCBZT2)
   4-Hydroxybenzoate + Succinyl-CoA ⇌ Succinate + 4 hydroxybenoyl CoA  (cytosol)
   Genes: WP_067313782.1

5. 4-hydroxybenzoylCoA reducatse (4HBZR)
   6 H+ + 4 hydroxybenoyl CoA + Ferredoxin (reduced form 4:2) → H2O + Benzoyl-CoA + Ferredoxin (oxidized form 4:2)  (cytosol)